Polypeptide chain elongation in Spirosoma telluris

Class: Protein biosynthesis. Proteins placed by automatic annotation (unreviewed entries).

Other members. Genes: efp (HMF3257_22690, A0A327NU27)
